L-tryptophan biosynthesis in Brachybacterium vulturis

Class: Amino-acid biosynthesis. Proteins placed by automatic annotation (unreviewed entries).

Sub-pathway: L-tryptophan from chorismate
Step 1 of 5: anthranilate synthase (EC 4.1.3.27). Genes: trpE (CFK38_12130, A0A291GPR4)
  chorismate + L-glutamine = anthranilate + pyruvate + L-glutamate + H(+) [RHEA:21732]
Step 2 of 5: anthranilate phosphoribosyltransferase (EC 2.4.2.18). Genes: trpD (CFK38_12470, A0A291GPS9)
  N-(5-phospho-beta-D-ribosyl)anthranilate + diphosphate = 5-phospho-alpha-D-ribose 1-diphosphate + anthranilate [RHEA:11768]
Step 4 of 5: indole-3-glycerol-phosphate synthase (EC 4.1.1.48). Genes: trpC (CFK38_12110, A0A291GQE1)
  1-(2-carboxyphenylamino)-1-deoxy-D-ribulose 5-phosphate + H(+) = (1S,2R)-1-C-(indol-3-yl)glycerol 3-phosphate + CO2 + H2O [RHEA:23476]
Step 5 of 5: tryptophan synthase (EC 4.2.1.20). Genes: trpB (CFK38_12105, A0A291GNV5), trpA (CFK38_12100, A0A291GQ73)
  (1S,2R)-1-C-(indol-3-yl)glycerol 3-phosphate + L-serine = D-glyceraldehyde 3-phosphate + L-tryptophan + H2O [RHEA:10532]
